Pdigitatum (Penicillium-GEMs): (8E,10E)-dodeca-8,10-dienol biosynthesis
Organism: Penicillium digitatum
7 reactions and 5 genes.
The model file names no subsystems; reactions are grouped by the subsystem or pathway that their identifiers have in BiGG, VMH, KEGG or MetaCyc, so a group may be only a fragment of its pathway.

- trans-hexadec-2-enoyl-CoA + H2O -> (S)-3-hydroxyhexadecanoyl-CoA in the CCO-CYTOSOL. (E)-hexadec-2-enoyl-CoA hydratase, encoded by 2197.
- (S)-3-hydroxyhexadecanoyl-CoA + NAD+ -> 3-oxo-palmitoyl-CoA + H+ + NADH in the CCO-CYTOSOL. (S)-3-hydroxypalmitoyl-CoA oxidoreductase, encoded by 1614.
- CoA + 3-oxo-palmitoyl-CoA -> acetyl-CoA + myristoyl-CoA in the CCO-CYTOSOL. no name _2.3.1.155-RXN, encoded by 5144 or 7579.
- myristoyl-CoA + H+ + an oxidized electron-transfer flavoprotein -> 2-trans-tetradecenoyl-CoA + a reduced electron-transfer flavoprotein in the CCO-CYTOSOL. no name ENZRXN-21370, encoded by 951.
- H2O + 2-trans-tetradecenoyl-CoA -> (S)-3-hydroxytetradecanoyl-CoA in the CCO-CYTOSOL. trans-tetradec-2-enoyl-CoA hydratase, encoded by 2197.
- NAD+ + (S)-3-hydroxytetradecanoyl-CoA -> 3-oxo-myristoyl-CoA + NADH + H+ in the CCO-CYTOSOL. no name RXN-12507, encoded by 1614.
- 3-oxo-myristoyl-CoA + CoA -> lauroyl-CoA + acetyl-CoA in the CCO-CYTOSOL. lauroyl-CoA acetyl-CoA acyltransferase, encoded by 5144 or 7579.